One subsystem of AGORA2 Mediterraneibacter massiliensis DSM 100837, a genome-scale metabolic model of Mediterraneibacter massiliensis DSM 100837, version 2.01: 3 reactions and 3 genes.
Reactions are grouped by the subsystem they have in other AGORA2 strains.

1. biotin-[acetyl-CoA-carboxylase] ligase, irreversible, EC 6.2.1.11, 6.3.4.9, 6.3.4.10, 6.3.4.11, 6.3.4.15
   Biotinyl-5-AMP + Diphosphate → ATP + Biotin + proton  (cytoplasm)
   Genes: BN3282_RS02580

2. Holocarboxylase Synthestase (Biotin Protein Ligase)
   Apocarboxylase (Lys residue) + Biotinyl-5-AMP → AMP + Holocarboxylase (biotin covalent bound to Lys residue of apoC) + proton  (cytoplasm)
   Genes: BN3282_RS02580

3. biotin-carboxyl-carrier-protein:carbon-dioxide ligase (ADP-forming)
   Holocarboxylase (biotin covalent bound to Lys residue of apoC) + ATP + Bicarbonate → ADP + Carboxybiotin-carboxyl-carrier protein + proton + hydrogenphosphate  (cytoplasm)
   Genes: BN3282_RS06890 and BN3282_RS06900 and BN3282_RS02580

Subsystem: Biotin metabolism